One subsystem of EMBL GEMs Arthrobacter globiformis NBRC 12137, a genome-scale metabolic model of Arthrobacter globiformis NBRC 12137: 112 reactions and 120 genes.
The model file names no subsystems; reactions are grouped by the subsystem or pathway that their identifiers have in BiGG, VMH, KEGG or MetaCyc, so a group may be only a fragment of its pathway.

1. 2-dehydro-D-gluconate reductase (NADH)
   H+ + Nicotinamide adenine dinucleotide - reduced + 2-Dehydro-D-gluconate => D-Gluconate + Nicotinamide adenine dinucleotide  (cytosol)
   Genes: ARGLB_RS00280

2. 5-dehydro-D-gluconate reductase, EC 1.1.1.69
   5-Dehydro-D-gluconate + H+ + Nicotinamide adenine dinucleotide phosphate - reduced <=> D-Gluconate + Nicotinamide adenine dinucleotide phosphate  (cytosol)
   Genes: ARGLB_RS00045

3. Gluconokinase, EC 2.7.1.12
   ATP + D-Gluconate => 6-Phospho-D-gluconate + ADP + H+  (cytosol)
   Genes: WP_043420216.1

4. 2-dehydro-D-gluconate reductase (NADPH), EC 1.1.1.215
   H+ + Nicotinamide adenine dinucleotide phosphate - reduced + 2-Dehydro-D-gluconate => D-Gluconate + Nicotinamide adenine dinucleotide phosphate  (cytosol)
   Genes: ARGLB_RS00280

5. 2hh24dd hydratase
   H2O + 2-Hydroxyhepta-2-4-dienedioate => 2,4-Dihydroxyhept-2-enedioate  (cytosol)
   Genes: hpaH

6. 2,4-dihydroxyhept-2-ene-1,7-dioic acid aldolase, EC 4.1.2.52
   2,4-Dihydroxyhept-2-enedioate => Pyruvate + Succinic semialdehyde  (cytosol)
   Genes: WP_043417890.1 or (ARGLB_RS03475 and WP_043417890.1)

7. Methylisocitrate lyase, EC 4.1.3.30
   Methylisocitrate <=> Pyruvate + Succinate  (cytosol)
   Genes: prpB

8. 3-hydroxycinnamate hydroxylase, EC 1.14.13.127
   3-hydroxycinnamic acid + H+ + Nicotinamide adenine dinucleotide - reduced + O2 => 2,3-dihydroxicinnamic acid + H2O + Nicotinamide adenine dinucleotide  (cytosol)
   Genes: rox

9. 2,3-dihydroxycinnamate 1,2-dioxygenase, EC 1.13.11.16
   2,3-dihydroxicinnamic acid + O2 => H+ + 2-hydroxy-6-ketononatrienedioate  (cytosol)

10. 2-hydroxy-6-ketononotrienedioate hydrolase, EC 3.7.1.14
   H2O + 2-hydroxy-6-ketononatrienedioate => Fumarate + H+ + 2-Oxopent-4-enoate  (cytosol)
   Genes: ARGLB_RS06750 or ARGLB_RS19845 or ARGLB_RS21985

11. 2-oxopent-4-enoate hydratase, EC 4.2.1.80
   H2O + 2-Oxopent-4-enoate => 4-Hydroxy-2-oxopentanoate  (cytosol)
   Genes: hpaH or ARGLB_RS05835

12. 3-(3-hydroxy-phenyl)propionate hydroxylase, EC 1.14.13.127
   3-(3-hydroxy-phenyl)propionate + H+ + Nicotinamide adenine dinucleotide - reduced + O2 => 3-(2,3-Dihydroxyphenyl)propanoate + H2O + Nicotinamide adenine dinucleotide  (cytosol)
   Genes: rox

13. 2,3-dihydroxypheylpropionate 1,2-dioxygenase, EC 1.13.11.16
   3-(2,3-Dihydroxyphenyl)propanoate + O2 => H+ + 2-Hydroxy-6-oxonona-2,4-diene-1,9-dioate  (cytosol)

14. 2-hydroxy-6-ketonona-2,4-dienedioic acid hydrolase, EC 3.7.1.14
   H2O + 2-Hydroxy-6-oxonona-2,4-diene-1,9-dioate => H+ + 2-Oxopent-4-enoate + Succinate  (cytosol)
   Genes: ARGLB_RS06750 or ARGLB_RS19845 or ARGLB_RS21985

15. Alcohol dehydrogenase (methanol), EC 1.1.1.244
   Methanol + Nicotinamide adenine dinucleotide <=> Formaldehyde + H+ + Nicotinamide adenine dinucleotide - reduced  (cytosol)
   Genes: ARGLB_RS12905

16. Alcohol dehydrogenase (butanol), EC 1.1.1, 1.1.1.-
   Nicotinamide adenine dinucleotide + Butanol <=> Butanal + H+ + Nicotinamide adenine dinucleotide - reduced  (cytosol)
   Genes: ARGLB_RS12905

17. Aldehyde dehydrogenase (butanal, NAD)
   Butanal + H2O + Nicotinamide adenine dinucleotide => Butyrate (n-C4:0) + 2 H+ + Nicotinamide adenine dinucleotide - reduced  (cytosol)
   Genes: ARGLB_RS06605

18. Aldehyde dehydrogenase (phenylacetaldehyde, NAD), EC 1.2.1.5
   H2O + Nicotinamide adenine dinucleotide + Phenylacetaldehyde <=> 2 H+ + Nicotinamide adenine dinucleotide - reduced + Phenylacetic acid  (cytosol)
   Genes: ARGLB_RS06525 or ARGLB_RS22270

19. Phenylacetate-CoA ligase, EC 6.2.1.30
   ATP + Coenzyme A + Phenylacetic acid => AMP + Phenylacetyl-CoA + Diphosphate  (cytosol)
   Genes: paaK

20. Ring 1,2-phenylacetyl-CoA epoxidase (NADPH)
   H+ + Nicotinamide adenine dinucleotide phosphate - reduced + O2 + Phenylacetyl-CoA => H2O + Nicotinamide adenine dinucleotide phosphate + Ring 1,2-epoxyphenylacetyl-CoA  (cytosol)
   Genes: paaA and paaB and paaC and paaE and paaD

21. Ring 1,2-epoxyphenylacetyl-CoA isomerase (oxepin-CoA forming)
   Ring 1,2-epoxyphenylacetyl-CoA <=> 2-oxepin-2(3H)-ylideneacetyl-CoA  (cytosol)
   Genes: ARGLB_RS11750

22. Oxepin-CoA hydrolase/ 3-oxo-5,6-dehydrosuberyl-CoA semialdehyde dehydrogenase (NADP+)
   2-oxepin-2(3H)-ylideneacetyl-CoA + 2 H2O + Nicotinamide adenine dinucleotide phosphate => 3-oxo-5,6-dehydrosuberyl-CoA + 2 H+ + Nicotinamide adenine dinucleotide phosphate - reduced  (cytosol)
   Genes: paaZ

23. 3-oxo-5,6-dehydrosuberyl-CoA thiolase, EC 2.3.1.223
   3-oxo-5,6-dehydrosuberyl-CoA + Coenzyme A => 2,3-dehydroadipyl-CoA + Acetyl-CoA  (cytosol)
   Genes: ARGLB_RS00520 and ARGLB_RS11750

24. 2,3-dehydroadipyl-CoA hydratase, EC 4.2.1.17
   2,3-dehydroadipyl-CoA + H2O <=> (3S)-3-Hydroxyadipyl-CoA  (cytosol)
   Genes: WP_003797687.1 or ARGLB_RS09490 or ARGLB_RS20485

25. 3-hydroxyadipyl-CoA dehydrogenase (NAD+), EC 1.1.1.35
   (3S)-3-Hydroxyadipyl-CoA + Nicotinamide adenine dinucleotide <=> H+ + Nicotinamide adenine dinucleotide - reduced + 3-Oxoadipyl-CoA  (cytosol)

26. Aldehyde dehydrogenase (propanal, NADP)
   H2O + Nicotinamide adenine dinucleotide phosphate + Propanal => 2 H+ + Nicotinamide adenine dinucleotide phosphate - reduced + Propionate (n-C3:0)  (cytosol)
   Genes: exaC

27. Propionate kinase, EC 2.7.2.15
   ADP + Propanoyl phosphate <=> ATP + Propionate (n-C3:0)  (cytosol)
   Genes: ARGLB_RS00415

28. Allantoate amidohydrolase, EC 3.5.3.9
   Allantoate + 2 H+ + 2 H2O => CO2 + 2 Ammonium + (-)-Ureidoglycolate  (cytosol)
   Genes: WP_003802845.1

29. N-acetyl-D-mannosamine kinase, EC 2.7.1.60
   N-Acetyl-D-mannosamine + ATP => N-Acetyl-D-mannosamine 6-phosphate + ADP + H+  (cytosol)

30. N-acetylmannosamine 6-phosphate epimerase, EC 5.1.3.9
   N-Acetyl-D-mannosamine 6-phosphate <=> N-Acetyl-D-glucosamine 6-phosphate  (cytosol)

31. N-acetylglucosamine-6-phosphate deacetylase, EC 3.5.1.25
   N-Acetyl-D-glucosamine 6-phosphate + H2O => Acetate + D-Glucosamine 6-phosphate  (cytosol)
   Genes: nagA

32. Glucosamine-6-phosphate deaminase, EC 3.5.99.6
   D-Glucosamine 6-phosphate + H2O => D-Fructose 6-phosphate + Ammonium  (cytosol)
   Genes: nagB

33. Mannitol-1-phosphate 5-dehydrogenase, EC 1.1.1.17
   D-Mannitol 1-phosphate + Nicotinamide adenine dinucleotide <=> D-Fructose 6-phosphate + H+ + Nicotinamide adenine dinucleotide - reduced  (cytosol)
   Genes: ARGLB_RS19170

34. Mannose-6-phosphate isomerase, EC 5.3.1.8
   D-Mannose 6-phosphate <=> D-Fructose 6-phosphate  (cytosol)
   Genes: manA or ARGLB_RS01535 or ARGLB_RS02360

35. L-arabinose isomerase, EC 5.3.1.4
   L-Arabinose <=> L-Ribulose  (cytosol)
   Genes: araA

36. L-ribulokinase (L-ribulose), EC 2.7.1.16
   ATP + L-Ribulose => ADP + H+ + L-Ribulose 5-phosphate  (cytosol)
   Genes: araB

37. L-ribulose-phosphate 4-epimerase, EC 5.1.3.4
   L-Ribulose 5-phosphate <=> D-Xylulose 5-phosphate  (cytosol)
   Genes: ARGLB_RS19430

38. 6-phospho-beta-glucosidase
   H2O + 6pgg c => D-Glucose 6-phosphate + D-Glucose  (cytosol)
   Genes: ARGLB_RS18230

39. Phosphoglucomutase, EC 5.4.2.5
   D-Glucose 1-phosphate <=> D-Glucose 6-phosphate  (cytosol)
   Genes: pgm or ARGLB_RS21845

40. Alpha,alpha-trehalose-phosphate synthase (UDP-forming), EC 2.4.1.15
   D-Glucose 6-phosphate + UDPglucose => H+ + Alpha,alpha'-Trehalose 6-phosphate + UDP  (cytosol)
   Genes: WP_003798287.1

41. Trehalose-6-phosphate hydrolase, EC 3.2.1.93
   H2O + Alpha,alpha'-Trehalose 6-phosphate => D-Glucose 6-phosphate + D-Glucose  (cytosol)
   Genes: ARGLB_RS05905 or WP_083839613.1

42. Xylose isomerase, EC 5.3.1.5
   D-Glucose <=> D-Fructose  (cytosol)
   Genes: xylA

43. Hexokinase (D-fructose:ATP), EC 2.7.1.4
   ATP + D-Fructose => ADP + D-Fructose 6-phosphate + H+  (cytosol)
   Genes: ARGLB_RS04480 or ARGLB_RS06880

44. Trehalose-phosphatase, EC 3.1.3.12
   H2O + Alpha,alpha'-Trehalose 6-phosphate => Phosphate + Trehalose  (cytosol)
   Genes: otsB and ARGLB_RS04225

45. Maltose trehalose isomerase, EC 5.4.99.16
   Trehalose <=> Maltose  (cytosol)
   Genes: ARGLB_RS05910 or treS

46. Amylomaltase (maltotriose), EC 2.4.1.25
   Maltose + Maltotriose => D-Glucose + Maltotetraose  (cytosol)
   Genes: malQ

47. Amylomaltase (maltotetraose), EC 2.4.1.25
   Maltose + Maltotetraose => D-Glucose + Maltopentaose  (cytosol)
   Genes: malQ

48. Amylomaltase (maltopentaose), EC 2.4.1.25
   Maltose + Maltopentaose => D-Glucose + Maltohexaose  (cytosol)
   Genes: malQ

49. Amylomaltase (maltohexaose), EC 2.4.1.25
   Maltose + Maltohexaose => D-Glucose + Maltoheptaose  (cytosol)
   Genes: malQ

50. Maltodextrin glucosidase (maltoheptaose), EC 3.2.1.20
   H2O + Maltoheptaose => D-Glucose + Maltohexaose  (cytosol)
   Genes: ARGLB_RS05905

51. Maltodextrin glucosidase (maltohexaose), EC 3.2.1.20
   H2O + Maltohexaose => D-Glucose + Maltopentaose  (cytosol)
   Genes: ARGLB_RS05905

52. Maltodextrin glucosidase (maltopentaose), EC 3.2.1.74
   H2O + Maltopentaose => D-Glucose + Maltotetraose  (cytosol)
   Genes: ARGLB_RS05905

53. Maltodextrin glucosidase (maltotetraose)
   H2O + Maltotetraose => D-Glucose + Maltotriose  (cytosol)
   Genes: ARGLB_RS05905

54. Maltodextrin glucosidase (maltotriose), EC 3.2.1.20
   H2O + Maltotriose => D-Glucose + Maltose  (cytosol)
   Genes: ARGLB_RS05905

55. 3,5-cyclic-nucleotide phosphodiesterase
   H2O + Cyclic diguanosine monophosphate => H+ + 5-Phosphoguanylyl(3->5)guanosine  (cytosol)
   Genes: ARGLB_RS00410 or WP_003799067.1 or ARGLB_RS22250 or ARGLB_RS16615 or ARGLB_RS12900

56. Deoxyribokinase, EC 2.7.1.15
   ATP + Deoxyribose => 2-Deoxy-D-ribose 5-phosphate + ADP + H+  (cytosol)
   Genes: ARGLB_RS21045

57. Deoxyribose-phosphate aldolase, EC 4.1.2.4
   2-Deoxy-D-ribose 5-phosphate => Acetaldehyde + Glyceraldehyde 3-phosphate  (cytosol)
   Genes: WP_043418728.1

58. Aldehyde dehydrogenase (acetaldehyde, NAD), EC 1.2.1.5
   Acetaldehyde + H2O + Nicotinamide adenine dinucleotide => Acetate + 2 H+ + Nicotinamide adenine dinucleotide - reduced  (cytosol)
   Genes: ARGLB_RS03465 or ARGLB_RS06605 or ARGLB_RS13835 or exaC or ARGLB_RS20480

59. Aldehyde dehydrogenase (acetaldehyde, NADP), EC 1.2.1.5
   Acetaldehyde + H2O + Nicotinamide adenine dinucleotide phosphate => Acetate + 2 H+ + Nicotinamide adenine dinucleotide phosphate - reduced  (cytosol)
   Genes: ARGLB_RS05060 or exaC

60. Fatty acid oxidation (Butanoyl-CoA )
   Butanoyl-CoA + Flavin adenine dinucleotide oxidized + H2O + Nicotinamide adenine dinucleotide => Acetoacetyl-CoA + Flavin adenine dinucleotide reduced + H+ + Nicotinamide adenine dinucleotide - reduced  (cytosol)

61. Fructose-1-phosphate kinase, EC 2.7.1.56
   ATP + D-Fructose 1-phosphate => ADP + D-Fructose 1,6-bisphosphate + H+  (cytosol)
   Genes: WP_043418585.1

62. A-galactosidase (melibiose), EC 3.2.1.22
   H2O + Melibiose => D-Galactose + D-Glucose  (cytosol)
   Genes: ARGLB_RS01010

63. Galactokinase, EC 2.7.1.6
   ATP + D-Galactose <=> ADP + Alpha-D-Galactose 1-phosphate + H+  (cytosol)
   Genes: galK

64. Glucarate dehydratase, EC 4.2.1.40
   D-Glucarate => 5-Dehydro-4-deoxy-D-glucarate + H2O  (cytosol)
   Genes: ARGLB_RS06405 or ARGLB_RS06810

65. 5-dehydro-4-deoxyglucarate aldolase, EC 4.1.2.20
   5-Dehydro-4-deoxy-D-glucarate => 2-Hydroxy-3-oxopropanoate + Pyruvate  (cytosol)
   Genes: ARGLB_RS03475 or ARGLB_RS07080

66. Hydroxypyruvate isomerase, EC 5.3.1.22
   Hydroxypyruvate <=> 2-Hydroxy-3-oxopropanoate  (cytosol)
   Genes: ARGLB_RS14005 or ARGLB_RS21500

67. Tartronate semialdehyde reductase, EC 1.1.1.60
   2-Hydroxy-3-oxopropanoate + H+ + Nicotinamide adenine dinucleotide - reduced <=> (R)-Glycerate + Nicotinamide adenine dinucleotide  (cytosol)
   Genes: ARGLB_RS09105 or ARGLB_RS12390 or ARGLB_RS14075 or ARGLB_RS21505

68. Glucuronate isomerase (D-glucuronate), EC 5.3.1.12
   D-Glucuronate <=> D-Fructuronate  (cytosol)

69. Mannonate oxidoreductase, EC 1.1.1.57
   D-Mannonate + Nicotinamide adenine dinucleotide <=> D-Fructuronate + H+ + Nicotinamide adenine dinucleotide - reduced  (cytosol)
   Genes: ARGLB_RS06885 or WP_003804454.1

70. Hydroxypyruvate reductase (NADH), EC 1.1.1.81
   H+ + Hydroxypyruvate + Nicotinamide adenine dinucleotide - reduced => (R)-Glycerate + Nicotinamide adenine dinucleotide  (cytosol)
   Genes: ARGLB_RS00280 or ARGLB_RS03490 or ARGLB_RS05680 or ARGLB_RS13815 or ARGLB_RS19675 or ARGLB_RS20290

71. Hydroxypyruvate reductase (NADPH), EC 1.1.1.81
   H+ + Hydroxypyruvate + Nicotinamide adenine dinucleotide phosphate - reduced => (R)-Glycerate + Nicotinamide adenine dinucleotide phosphate  (cytosol)
   Genes: ARGLB_RS00280

72. L-idonate 5-dehydrogenase, EC 1.1.1.366
   5-Dehydro-D-gluconate + H+ + Nicotinamide adenine dinucleotide - reduced <=> L-Idonate + Nicotinamide adenine dinucleotide  (cytosol)
   Genes: ARGLB_RS00050 or ARGLB_RS15890

73. L-indonate 5-dehydrogenase (NADP), EC 1.1.1.264
   5-Dehydro-D-gluconate + H+ + Nicotinamide adenine dinucleotide phosphate - reduced => L-Idonate + Nicotinamide adenine dinucleotide phosphate  (cytosol)
   Genes: ARGLB_RS00050 or ARGLB_RS15890

74. Ketoinositol reductase
   Myo-Inositol + Nicotinamide adenine dinucleotide phosphate <=> H+ + Nicotinamide adenine dinucleotide phosphate - reduced + 2-Inosose  (cytosol)
   Genes: iolG or ARGLB_RS03495

75. B-galactosidase, EC 3.2.1.23
   H2O + Lactose => D-Galactose + D-Glucose  (cytosol)
   Genes: ARGLB_RS00750 or ARGLB_RS08375

76. B-galactosidase, EC 3.2.1.23
   H2O + Lactose => D-Galactose + D-Glucose  (periplasm)

77. Malate decarboxylating oxidoreductase (decarboxylating), EC 1.1.1.83
   D-Malate + Nicotinamide adenine dinucleotide => CO2 + Nicotinamide adenine dinucleotide - reduced + Pyruvate  (cytosol)
   Genes: ARGLB_RS11085 or ARGLB_RS20345

78. D-mannonate hydrolyase, EC 4.2.1.8
   D-Mannonate => 2-Dehydro-3-deoxy-D-gluconate + H2O  (cytosol)

79. 2-dehydro-3-deoxygluconokinase, EC 2.7.1.45
   2-Dehydro-3-deoxy-D-gluconate + ATP => 2-Dehydro-3-deoxy-D-gluconate 6-phosphate + ADP + H+  (cytosol)
   Genes: ARGLB_RS05650

80. Phosphoglycolate phosphatase, EC 3.1.3.18
   2-Phosphoglycolate + H2O => Glycolate + Phosphate  (cytosol)
   Genes: ARGLB_RS09200 or WP_003804399.1 or ARGLB_RS18775

81. Glycolate oxidase
   Glycolate + Ubiquinone-8 => Glyoxylate + Ubiquinol-8  (cytosol)
   Genes: ARGLB_RS01895

82. Glycolate oxidase
   Glycolate + Menaquinone 8 => Glyoxylate + Menaquinol 8  (cytosol)
   Genes: ARGLB_RS01895

83. Glycolate oxidase
   2-Demethylmenaquinone 8 + Glycolate => 2-Demethylmenaquinol 8 + Glyoxylate  (cytosol)
   Genes: ARGLB_RS01895

84. Phosphomannomutase, EC 5.4.2.8
   D-Mannose 1-phosphate <=> D-Mannose 6-phosphate  (cytosol)
   Genes: ARGLB_RS08695 or ARGLB_RS10275 or glmM

85. Mannose 6-phosphate phosphatase
   H2O + D-Mannose 6-phosphate => D-Mannose + Phosphate  (cytosol)
   Genes: ARGLB_RS10180

86. Hexokinase (D-mannose:ATP), EC 2.7.1.7
   ATP + D-Mannose => ADP + H+ + D-Mannose 6-phosphate  (cytosol)

87. Pyruvate synthase
   2-Oxobutanoate + Coenzyme A + Ferredoxin (oxidized form 4:2) <=> CO2 + H+ + Propanoyl-CoA + Ferredoxin (reduced form 4:2)  (cytosol)

88. 2-methylcitrate synthase, EC 2.3.3.5
   H2O + Oxaloacetate + Propanoyl-CoA => 2-Methylcitrate + Coenzyme A + H+  (cytosol)

89. 2-methylcitrate dehydratase, EC 4.2.1.79
   2-Methylcitrate => Cis-2-Methylaconitate + H2O  (cytosol)
   Genes: ARGLB_RS10115

90. 2-methylisocitrate dehydratase, EC 4.2.1.99
   Cis-2-Methylaconitate + H2O <=> Methylisocitrate  (cytosol)
   Genes: acnA

91. Phosphate acetyltransferase, EC 2.3.1.8
   Phosphate + Propanoyl-CoA => Coenzyme A + Propanoyl phosphate  (cytosol)
   Genes: pta

92. Ribokinase, EC 2.7.1.15
   ATP + D-Ribose => ADP + H+ + Alpha-D-Ribose 5-phosphate  (cytosol)
   Genes: ARGLB_RS21045

93. L-rhamnose isomerase, EC 5.3.1.14
   L-Rhamnose <=> L-Rhamnulose  (cytosol)
   Genes: rhaI

94. Rhamnulokinase, EC 2.7.1.5
   ATP + L-Rhamnulose => ADP + H+ + L-Rhamnulose 1-phosphate  (cytosol)
   Genes: ARGLB_RS00690

95. Rhamnulose-1-phosphate aldolase, EC 4.1.2.19
   L-Rhamnulose 1-phosphate <=> Dihydroxyacetone phosphate + L-Lactaldehyde  (cytosol)

96. Lactaldehyde dehydrogenase, EC 1.2.1.22
   H2O + L-Lactaldehyde + Nicotinamide adenine dinucleotide => 2 H+ + L-Lactate + Nicotinamide adenine dinucleotide - reduced  (cytosol)
   Genes: ARGLB_RS04045 or ARGLB_RS06605 or ARGLB_RS13835 or exaC

97. Lacaldehyde reductase (S-propane-1,2-diol forming), EC 1.1.1.77
   H+ + L-Lactaldehyde + Nicotinamide adenine dinucleotide - reduced <=> (S)-Propane-1,2-diol + Nicotinamide adenine dinucleotide  (cytosol)
   Genes: ARGLB_RS12905

98. Sucrose hydrolyzing enzyme, EC 3.2.1.48
   H2O + Sucrose => D-Fructose + D-Glucose  (cytosol)
   Genes: ARGLB_RS05905

99. Taurine dioxygenase, EC 1.14.11.17
   2-Oxoglutarate + O2 + Taurine => Aminoacetaldehyde + CO2 + H+ + Sulfite + Succinate  (cytosol)
   Genes: ARGLB_RS14725

100. UDPglucose 4-epimerase, EC 5.1.3.2
   UDPglucose <=> UDPgalactose  (cytosol)
   Genes: ARGLB_RS00790 or galE or ARGLB_RS04100 or WP_003801915.1 or galE or ARGLB_RS21930

101. Xylose isomerase, EC 5.3.1.5
   D-Xylose <=> D-Xylulose  (cytosol)
   Genes: xylA

102. Xylulokinase, EC 2.7.1.17
   ATP + D-Xylulose => ADP + H+ + D-Xylulose 5-phosphate  (cytosol)
   Genes: xylB

103. L-xylulokinase, EC 2.7.1.53
   ATP + L-Xylulose => ADP + H+ + L-Xylulose 5-phosphate  (cytosol)

104. L-xylulose 5-phosphate 3-epimerase, EC 5.1.3.22
   L-Xylulose 5-phosphate => L-Ribulose 5-phosphate  (cytosol)
   Genes: ARGLB_RS19430 or WP_083839664.1

105. Formyl-CoA Transferase, EC 2.8.3.16
   Formyl-CoA + Oxalate <=> Formate + Oxalyl-CoA  (cytosol)
   Genes: ARGLB_RS19615 or ARGLB_RS22030

106. Oxalyl-CoA decarboxylase, EC 4.1.1.8
   H+ + Oxalyl-CoA => CO2 + Formyl-CoA  (cytosol)

107. Glycerol-3-phosphatase, EC 3.1.3.21
   Glycerol 3-phosphate + H2O => Glycerol + Phosphate  (cytosol)
   Genes: WP_003801286.1

108. Glycerol kinase, EC 2.7.1.30
   ATP + Glycerol => ADP + Glycerol 3-phosphate + H+  (cytosol)
   Genes: glpK

109. Gamma-glutamyl-gamma aminobutyric acid dehydrogenase, EC 1.2.1.-
   Gamma-glutamyl-gamma-butyraldehyde + H2O + Nicotinamide adenine dinucleotide phosphate <=> Gamma-glutamyl-gamma aminobutyric acid + 2 H+ + Nicotinamide adenine dinucleotide phosphate - reduced  (cytosol)
   Genes: ARGLB_RS13835

110. Gamma-glutamyl-gamma-aminobutyric acid hydrolase, EC 3.5.1.94
   Gamma-glutamyl-gamma aminobutyric acid + H2O => 4-Aminobutanoate + L-Glutamate  (cytosol)

111. Gamma glutamyl putrescine synthase, EC 6.3.1.11
   ATP + L-Glutamate + Putrescine => ADP + Gamma-glutamyl-putrescine + H+ + Phosphate  (cytosol)

112. Gamma glutamyl putrescine oxidase
   Gamma-glutamyl-putrescine + H2O + O2 => Gamma-glutamyl-gamma-butyraldehyde + Hydrogen peroxide + Ammonium  (cytosol)
   Genes: ARGLB_RS08905

Genes: ARGLB_RS00280, hpaH, rox, ARGLB_RS00045, nagA, ARGLB_RS12905, ARGLB_RS06525, ARGLB_RS22270, ARGLB_RS03465, ARGLB_RS06605, ARGLB_RS13835, exaC, ARGLB_RS20480, ARGLB_RS05060, WP_003802845.1, malQ, araA, ARGLB_RS18230, ARGLB_RS00410, WP_003799067.1, ARGLB_RS22250, ARGLB_RS16615, ARGLB_RS12900, ARGLB_RS05650, WP_003797687.1, ARGLB_RS09490, ARGLB_RS20485, WP_043417890.1, ARGLB_RS03475, ARGLB_RS21045, WP_043418728.1, ARGLB_RS19615, ARGLB_RS22030, WP_043418585.1, WP_003801286.1, nagB, galK, ARGLB_RS01010, ARGLB_RS08905, ARGLB_RS07080, ARGLB_RS06405, ARGLB_RS06810, ARGLB_RS01895, glpK, WP_043420216.1, ARGLB_RS04480, ARGLB_RS06880, ARGLB_RS06750, ARGLB_RS19845, ARGLB_RS21985, ARGLB_RS14005, ARGLB_RS21500, ARGLB_RS03490, ARGLB_RS05680, ARGLB_RS13815, ARGLB_RS19675, ARGLB_RS20290, ARGLB_RS00050, ARGLB_RS15890, iolG, ARGLB_RS03495, ARGLB_RS00750, ARGLB_RS08375, ARGLB_RS04045, ARGLB_RS19170, ARGLB_RS11085, ARGLB_RS20345, manA, ARGLB_RS01535, ARGLB_RS02360, ARGLB_RS06885, WP_003804454.1, ARGLB_RS10115, prpB, acnA, ARGLB_RS05905, ARGLB_RS10180, ARGLB_RS05910, treS, ARGLB_RS05835, paaZ, ARGLB_RS00520, ARGLB_RS11750, paaA, paaB, paaC, paaE, paaD, paaK, ARGLB_RS09200, WP_003804399.1, ARGLB_RS18775, pgm, ARGLB_RS21845, ARGLB_RS08695, ARGLB_RS10275, glmM, ARGLB_RS00415, pta, araB, ARGLB_RS19430, rhaI, ARGLB_RS00690, ARGLB_RS14725, WP_083839613.1, otsB, ARGLB_RS04225, WP_003798287.1, ARGLB_RS09105, ARGLB_RS12390, ARGLB_RS14075, ARGLB_RS21505, ARGLB_RS00790, galE, ARGLB_RS04100, WP_003801915.1, ARGLB_RS21930, WP_083839664.1, xylA, xylB

Subsystem: Alternate Carbon Metabolism